MapMan bin: Chromatin organisation > post-translational histone modification > histone deacetylation > HD1 histone deacetylase family > class-I histone deacetylase activities > SNL-HDA19 histone deacetylase complex > associated component HDC1/Rxt3
Species: Cenchrus purpureus
Database: MapMan bin assignment (PLAZA 5.0)
Identifier: 12.3.2.1.1.2.5
Parent bin: Chromatin organisation > post-translational histone modification > histone deacetylation > HD1 histone deacetylase family > class-I histone deacetylase activities > SNL-HDA19 histone deacetylase complex

Genes assigned to this bin (4):
- GWHGAORA041036
- GWHGAORA041026
- GWHGAORA017032
- GWHGAORA016993
